Organism: Allomuricauda ruestringensis DSM 13258. Proteins placed by automatic annotation (unreviewed entries).

Sub-pathway: L-alanine and anthranilate from L-kynurenine
Step 1 of 1: kynureninase (EC 3.7.1.3). Genes: kynU (Murru_2082, G2PLN4)
  L-kynurenine + H2O = anthranilate + L-alanine + H(+) [RHEA:16813]
  3-hydroxy-L-kynurenine + H2O = 3-hydroxyanthranilate + L-alanine + H(+) [RHEA:25143]

Pathway: L-kynurenine degradation (amino-acid degradation) in Allomuricauda ruestringensis DSM 13258.
